# DNA damage response > nucleotide excision repair (NER) > transcription-coupled nucleotide excision repair (TC-NER) > DNA repair protein (CSB/ERCC6)

Organism: Coffea canephora
Source: MapMan bin assignment (PLAZA 5.0)

Genes assigned to this bin (1):
- Cc01_g18180

Identifier: 14.6.2.2
Parent bin: DNA damage response > nucleotide excision repair (NER) > transcription-coupled nucleotide excision repair (TC-NER)
